Ubiquinone and other terpenoid-quinone biosynthesis in unclassified Christensenellaceae-Catabacteriaceae (metagenomic species pangenome msp_0979)
Subsystem of Gut microbiome atlas model msp_0979, a genome-scale metabolic model of unclassified Christensenellaceae-Catabacteriaceae (metagenomic species pangenome msp_0979). It holds 6 reactions.
The model file names no subsystems; reactions are grouped by the subsystem or pathway that their identifiers have in BiGG, VMH, KEGG or MetaCyc, so a group may be only a fragment of its pathway.

1. L-Tyrosine:2-oxoglutarate aminotransferase, EC 2.6.1.1, 2.6.1.1, 2.6.1.9, 2.6.1.5, 2.6.1.57, 2.6.1.9
   2-Oxoglutarate + L-Tyrosine <=> L-Glutamate + p-hydroxyphenylpyruvate  (cytosol)

2. 4-Hydroxyphenylpyruvate:oxygen oxidoreductase, EC 1.13.11.27
   O2 + p-hydroxyphenylpyruvate => CO2 + Homogentisate  (cytosol)

3. 2-octaprenyl-6-hydroxyphenol methylase, EC 2.1.1.64
   S-Adenosyl-L-methionine + 2-Octaprenyl-6-hydroxyphenol => S-Adenosyl-homocysteine + H+ + 2-Octaprenyl-6-methoxyphenol  (cytosol)

4. 3-demethylubiquinone-9 3-o-methyltransferase, EC 2.1.1.64
   S-Adenosyl-L-methionine + 2-Octaprenyl-3-methyl-5-hydroxy-6-methoxy-1,4-benzoquinone <=> S-Adenosyl-homocysteine + Ubiquinone-8  (cytosol)

5. S-adenosyl-L-methionine:3-polyprenylcatechol 1-O-methyltransferase, EC 2.1.1.-
   S-Adenosyl-L-methionine + 3-Polyprenylcatechol <=> S-Adenosyl-homocysteine + 2-Polyprenyl-6-methoxyphenol  (cytosol)

6. 2-succinyl-6-hydroxy-2,4-cyclohexadiene-1-carboxylate synthase, EC 4.2.99.20
   2-Succinyl-5-enolpyruvyl-6-hydroxy-3-cyclohexene-1-carboxylate => Pyruvate + SHCHC  (cytosol)